Fatty acid activation (cytosolic) in Homo sapiens (part 2 of 5)
Subsystem of ecHumanGEM (ecModels, model), a genome-scale metabolic model of Homo sapiens. It holds 1286 reactions and 17 genes.

reaction | equation | compartment | EC | gene rule | PMID
(reversible) (No7) | 4.6296e-05 prot_Q9UKU0 + pmet_HMR_0217_REV => AMP + palmitoyl-CoA + PPi | cytosol | - | ACSL6 | -
(reversible) (No8) | 4.6296e-05 prot_Q9ULC5 + pmet_HMR_0217_REV => AMP + palmitoyl-CoA + PPi | cytosol | - | ACSL5 | -
(reversible) (No9) | 4.6296e-05 prot_A0A087WXM9 + pmet_HMR_0217_REV => AMP + palmitoyl-CoA + PPi | cytosol | - | MEIKIN | -
(No2) | 4.6296e-05 prot_Q96GR2 + pmet_HMR_0217 => ATP + CoA + palmitate | cytosol | - | ACSBG1 | -
(No3) | 4.6296e-05 prot_O95573 + pmet_HMR_0217 => ATP + CoA + palmitate | cytosol | - | ACSL3 | -
(No4) | 4.6296e-05 prot_Q5FVE4 + pmet_HMR_0217 => ATP + CoA + palmitate | cytosol | - | ACSBG2 | -
(No5) | 4.6296e-05 prot_O14975 + pmet_HMR_0217 => ATP + CoA + palmitate | cytosol | - | SLC27A2 | -
(No6) | 4.6296e-05 prot_P33121 + pmet_HMR_0217 => ATP + CoA + palmitate | cytosol | - | ACSL1 | -
(No7) | 4.6296e-05 prot_Q9UKU0 + pmet_HMR_0217 => ATP + CoA + palmitate | cytosol | - | ACSL6 | -
(No8) | 4.6296e-05 prot_Q9ULC5 + pmet_HMR_0217 => ATP + CoA + palmitate | cytosol | - | ACSL5 | -
(No9) | 4.6296e-05 prot_A0A087WXM9 + pmet_HMR_0217 => ATP + CoA + palmitate | cytosol | - | MEIKIN | -
(arm) | AMP + palmitoleoyl-CoA + PPi => pmet_HMR_0226 | cytosol | - | ACSL4 or ACSBG1 or ACSL3 or ACSBG2 or SLC27A2 or ACSL1 or ACSL6 or ACSL5 or MEIKIN | -
(No1) | 4.6296e-05 prot_O60488 + pmet_HMR_0226 => ATP + CoA + palmitolate | cytosol | - | ACSL4 | -
(reversible) (arm) | ATP + CoA + palmitolate => pmet_HMR_0226_REV | cytosol | - | ACSL4 or ACSBG1 or ACSL3 or ACSBG2 or SLC27A2 or ACSL1 or ACSL6 or ACSL5 or MEIKIN | -
(reversible) (No1) | 4.6296e-05 prot_O60488 + pmet_HMR_0226_REV => AMP + palmitoleoyl-CoA + PPi | cytosol | - | ACSL4 | -
(reversible) (No2) | 4.6296e-05 prot_Q96GR2 + pmet_HMR_0226_REV => AMP + palmitoleoyl-CoA + PPi | cytosol | - | ACSBG1 | -
(reversible) (No3) | 4.6296e-05 prot_O95573 + pmet_HMR_0226_REV => AMP + palmitoleoyl-CoA + PPi | cytosol | - | ACSL3 | -
(reversible) (No4) | 4.6296e-05 prot_Q5FVE4 + pmet_HMR_0226_REV => AMP + palmitoleoyl-CoA + PPi | cytosol | - | ACSBG2 | -
(reversible) (No5) | 4.6296e-05 prot_O14975 + pmet_HMR_0226_REV => AMP + palmitoleoyl-CoA + PPi | cytosol | - | SLC27A2 | -
(reversible) (No6) | 4.6296e-05 prot_P33121 + pmet_HMR_0226_REV => AMP + palmitoleoyl-CoA + PPi | cytosol | - | ACSL1 | -
(reversible) (No7) | 4.6296e-05 prot_Q9UKU0 + pmet_HMR_0226_REV => AMP + palmitoleoyl-CoA + PPi | cytosol | - | ACSL6 | -
(reversible) (No8) | 4.6296e-05 prot_Q9ULC5 + pmet_HMR_0226_REV => AMP + palmitoleoyl-CoA + PPi | cytosol | - | ACSL5 | -
(reversible) (No9) | 4.6296e-05 prot_A0A087WXM9 + pmet_HMR_0226_REV => AMP + palmitoleoyl-CoA + PPi | cytosol | - | MEIKIN | -
(No2) | 4.6296e-05 prot_Q96GR2 + pmet_HMR_0226 => ATP + CoA + palmitolate | cytosol | - | ACSBG1 | -
(No3) | 4.6296e-05 prot_O95573 + pmet_HMR_0226 => ATP + CoA + palmitolate | cytosol | - | ACSL3 | -
(No4) | 4.6296e-05 prot_Q5FVE4 + pmet_HMR_0226 => ATP + CoA + palmitolate | cytosol | - | ACSBG2 | -
(No5) | 4.6296e-05 prot_O14975 + pmet_HMR_0226 => ATP + CoA + palmitolate | cytosol | - | SLC27A2 | -
(No6) | 4.6296e-05 prot_P33121 + pmet_HMR_0226 => ATP + CoA + palmitolate | cytosol | - | ACSL1 | -
(No7) | 4.6296e-05 prot_Q9UKU0 + pmet_HMR_0226 => ATP + CoA + palmitolate | cytosol | - | ACSL6 | -
(No8) | 4.6296e-05 prot_Q9ULC5 + pmet_HMR_0226 => ATP + CoA + palmitolate | cytosol | - | ACSL5 | -
(No9) | 4.6296e-05 prot_A0A087WXM9 + pmet_HMR_0226 => ATP + CoA + palmitolate | cytosol | - | MEIKIN | -
(arm) | 7-hexadecenoyl-CoA + AMP + PPi => pmet_HMR_0233 | cytosol | - | ACSL4 or ACSBG1 or ACSL3 or ACSBG2 or SLC27A2 or ACSL1 or ACSL6 or ACSL5 or MEIKIN | -
(No1) | 4.6296e-05 prot_O60488 + pmet_HMR_0233 => 7-palmitoleic acid + ATP + CoA | cytosol | - | ACSL4 | -
(reversible) (arm) | 7-palmitoleic acid + ATP + CoA => pmet_HMR_0233_REV | cytosol | - | ACSL4 or ACSBG1 or ACSL3 or ACSBG2 or SLC27A2 or ACSL1 or ACSL6 or ACSL5 or MEIKIN | -
(reversible) (No1) | 4.6296e-05 prot_O60488 + pmet_HMR_0233_REV => 7-hexadecenoyl-CoA + AMP + PPi | cytosol | - | ACSL4 | -
(reversible) (No2) | 4.6296e-05 prot_Q96GR2 + pmet_HMR_0233_REV => 7-hexadecenoyl-CoA + AMP + PPi | cytosol | - | ACSBG1 | -
(reversible) (No3) | 4.6296e-05 prot_O95573 + pmet_HMR_0233_REV => 7-hexadecenoyl-CoA + AMP + PPi | cytosol | - | ACSL3 | -
(reversible) (No4) | 4.6296e-05 prot_Q5FVE4 + pmet_HMR_0233_REV => 7-hexadecenoyl-CoA + AMP + PPi | cytosol | - | ACSBG2 | -
(reversible) (No5) | 4.6296e-05 prot_O14975 + pmet_HMR_0233_REV => 7-hexadecenoyl-CoA + AMP + PPi | cytosol | - | SLC27A2 | -
(reversible) (No6) | 4.6296e-05 prot_P33121 + pmet_HMR_0233_REV => 7-hexadecenoyl-CoA + AMP + PPi | cytosol | - | ACSL1 | -
(reversible) (No7) | 4.6296e-05 prot_Q9UKU0 + pmet_HMR_0233_REV => 7-hexadecenoyl-CoA + AMP + PPi | cytosol | - | ACSL6 | -
(reversible) (No8) | 4.6296e-05 prot_Q9ULC5 + pmet_HMR_0233_REV => 7-hexadecenoyl-CoA + AMP + PPi | cytosol | - | ACSL5 | -
(reversible) (No9) | 4.6296e-05 prot_A0A087WXM9 + pmet_HMR_0233_REV => 7-hexadecenoyl-CoA + AMP + PPi | cytosol | - | MEIKIN | -
(No2) | 4.6296e-05 prot_Q96GR2 + pmet_HMR_0233 => 7-palmitoleic acid + ATP + CoA | cytosol | - | ACSBG1 | -
(No3) | 4.6296e-05 prot_O95573 + pmet_HMR_0233 => 7-palmitoleic acid + ATP + CoA | cytosol | - | ACSL3 | -
(No4) | 4.6296e-05 prot_Q5FVE4 + pmet_HMR_0233 => 7-palmitoleic acid + ATP + CoA | cytosol | - | ACSBG2 | -
(No5) | 4.6296e-05 prot_O14975 + pmet_HMR_0233 => 7-palmitoleic acid + ATP + CoA | cytosol | - | SLC27A2 | -
(No6) | 4.6296e-05 prot_P33121 + pmet_HMR_0233 => 7-palmitoleic acid + ATP + CoA | cytosol | - | ACSL1 | -
(No7) | 4.6296e-05 prot_Q9UKU0 + pmet_HMR_0233 => 7-palmitoleic acid + ATP + CoA | cytosol | - | ACSL6 | -
(No8) | 4.6296e-05 prot_Q9ULC5 + pmet_HMR_0233 => 7-palmitoleic acid + ATP + CoA | cytosol | - | ACSL5 | -
(No9) | 4.6296e-05 prot_A0A087WXM9 + pmet_HMR_0233 => 7-palmitoleic acid + ATP + CoA | cytosol | - | MEIKIN | -
(arm) | AMP + heptadecanoyl-CoA + PPi => pmet_HMR_0237 | cytosol | - | ACSL4 or ACSBG1 or ACSL3 or ACSBG2 or SLC27A2 or ACSL1 or ACSL6 or ACSL5 or MEIKIN | -
(No1) | 4.6296e-05 prot_O60488 + pmet_HMR_0237 => ATP + CoA + margaric acid | cytosol | - | ACSL4 | -
(reversible) (arm) | ATP + CoA + margaric acid => pmet_HMR_0237_REV | cytosol | - | ACSL4 or ACSBG1 or ACSL3 or ACSBG2 or SLC27A2 or ACSL1 or ACSL6 or ACSL5 or MEIKIN | -
(reversible) (No1) | 4.6296e-05 prot_O60488 + pmet_HMR_0237_REV => AMP + heptadecanoyl-CoA + PPi | cytosol | - | ACSL4 | -
(reversible) (No2) | 4.6296e-05 prot_Q96GR2 + pmet_HMR_0237_REV => AMP + heptadecanoyl-CoA + PPi | cytosol | - | ACSBG1 | -
(reversible) (No3) | 4.6296e-05 prot_O95573 + pmet_HMR_0237_REV => AMP + heptadecanoyl-CoA + PPi | cytosol | - | ACSL3 | -
(reversible) (No4) | 4.6296e-05 prot_Q5FVE4 + pmet_HMR_0237_REV => AMP + heptadecanoyl-CoA + PPi | cytosol | - | ACSBG2 | -
(reversible) (No5) | 4.6296e-05 prot_O14975 + pmet_HMR_0237_REV => AMP + heptadecanoyl-CoA + PPi | cytosol | - | SLC27A2 | -
(reversible) (No6) | 4.6296e-05 prot_P33121 + pmet_HMR_0237_REV => AMP + heptadecanoyl-CoA + PPi | cytosol | - | ACSL1 | -
(reversible) (No7) | 4.6296e-05 prot_Q9UKU0 + pmet_HMR_0237_REV => AMP + heptadecanoyl-CoA + PPi | cytosol | - | ACSL6 | -
(reversible) (No8) | 4.6296e-05 prot_Q9ULC5 + pmet_HMR_0237_REV => AMP + heptadecanoyl-CoA + PPi | cytosol | - | ACSL5 | -
(reversible) (No9) | 4.6296e-05 prot_A0A087WXM9 + pmet_HMR_0237_REV => AMP + heptadecanoyl-CoA + PPi | cytosol | - | MEIKIN | -
(No2) | 4.6296e-05 prot_Q96GR2 + pmet_HMR_0237 => ATP + CoA + margaric acid | cytosol | - | ACSBG1 | -
(No3) | 4.6296e-05 prot_O95573 + pmet_HMR_0237 => ATP + CoA + margaric acid | cytosol | - | ACSL3 | -
(No4) | 4.6296e-05 prot_Q5FVE4 + pmet_HMR_0237 => ATP + CoA + margaric acid | cytosol | - | ACSBG2 | -
(No5) | 4.6296e-05 prot_O14975 + pmet_HMR_0237 => ATP + CoA + margaric acid | cytosol | - | SLC27A2 | -
(No6) | 4.6296e-05 prot_P33121 + pmet_HMR_0237 => ATP + CoA + margaric acid | cytosol | - | ACSL1 | -
(No7) | 4.6296e-05 prot_Q9UKU0 + pmet_HMR_0237 => ATP + CoA + margaric acid | cytosol | - | ACSL6 | -
(No8) | 4.6296e-05 prot_Q9ULC5 + pmet_HMR_0237 => ATP + CoA + margaric acid | cytosol | - | ACSL5 | -
(No9) | 4.6296e-05 prot_A0A087WXM9 + pmet_HMR_0237 => ATP + CoA + margaric acid | cytosol | - | MEIKIN | -
(arm) | (10Z)-heptadecenoic acid + ATP + CoA => pmet_HMR_0241 | cytosol | - | ACSL4 or ACSBG1 or ACSL3 or ACSBG2 or SLC27A2 or ACSL1 or ACSL6 or ACSL5 or MEIKIN | -
(No1) | 4.6296e-05 prot_O60488 + pmet_HMR_0241 => (10Z)-heptadecenoyl-CoA + AMP + PPi | cytosol | - | ACSL4 | -
(reversible) (arm) | (10Z)-heptadecenoyl-CoA + AMP + PPi => pmet_HMR_0241_REV | cytosol | - | ACSL4 or ACSBG1 or ACSL3 or ACSBG2 or SLC27A2 or ACSL1 or ACSL6 or ACSL5 or MEIKIN | -
(reversible) (No1) | 4.6296e-05 prot_O60488 + pmet_HMR_0241_REV => (10Z)-heptadecenoic acid + ATP + CoA | cytosol | - | ACSL4 | -
(reversible) (No2) | 4.6296e-05 prot_Q96GR2 + pmet_HMR_0241_REV => (10Z)-heptadecenoic acid + ATP + CoA | cytosol | - | ACSBG1 | -
(reversible) (No3) | 4.6296e-05 prot_O95573 + pmet_HMR_0241_REV => (10Z)-heptadecenoic acid + ATP + CoA | cytosol | - | ACSL3 | -
(reversible) (No4) | 4.6296e-05 prot_Q5FVE4 + pmet_HMR_0241_REV => (10Z)-heptadecenoic acid + ATP + CoA | cytosol | - | ACSBG2 | -
(reversible) (No5) | 4.6296e-05 prot_O14975 + pmet_HMR_0241_REV => (10Z)-heptadecenoic acid + ATP + CoA | cytosol | - | SLC27A2 | -
(reversible) (No6) | 4.6296e-05 prot_P33121 + pmet_HMR_0241_REV => (10Z)-heptadecenoic acid + ATP + CoA | cytosol | - | ACSL1 | -
(reversible) (No7) | 4.6296e-05 prot_Q9UKU0 + pmet_HMR_0241_REV => (10Z)-heptadecenoic acid + ATP + CoA | cytosol | - | ACSL6 | -
(reversible) (No8) | 4.6296e-05 prot_Q9ULC5 + pmet_HMR_0241_REV => (10Z)-heptadecenoic acid + ATP + CoA | cytosol | - | ACSL5 | -
(reversible) (No9) | 4.6296e-05 prot_A0A087WXM9 + pmet_HMR_0241_REV => (10Z)-heptadecenoic acid + ATP + CoA | cytosol | - | MEIKIN | -
(No2) | 4.6296e-05 prot_Q96GR2 + pmet_HMR_0241 => (10Z)-heptadecenoyl-CoA + AMP + PPi | cytosol | - | ACSBG1 | -
(No3) | 4.6296e-05 prot_O95573 + pmet_HMR_0241 => (10Z)-heptadecenoyl-CoA + AMP + PPi | cytosol | - | ACSL3 | -
(No4) | 4.6296e-05 prot_Q5FVE4 + pmet_HMR_0241 => (10Z)-heptadecenoyl-CoA + AMP + PPi | cytosol | - | ACSBG2 | -
(No5) | 4.6296e-05 prot_O14975 + pmet_HMR_0241 => (10Z)-heptadecenoyl-CoA + AMP + PPi | cytosol | - | SLC27A2 | -
(No6) | 4.6296e-05 prot_P33121 + pmet_HMR_0241 => (10Z)-heptadecenoyl-CoA + AMP + PPi | cytosol | - | ACSL1 | -
(No7) | 4.6296e-05 prot_Q9UKU0 + pmet_HMR_0241 => (10Z)-heptadecenoyl-CoA + AMP + PPi | cytosol | - | ACSL6 | -
(No8) | 4.6296e-05 prot_Q9ULC5 + pmet_HMR_0241 => (10Z)-heptadecenoyl-CoA + AMP + PPi | cytosol | - | ACSL5 | -
(No9) | 4.6296e-05 prot_A0A087WXM9 + pmet_HMR_0241 => (10Z)-heptadecenoyl-CoA + AMP + PPi | cytosol | - | MEIKIN | -
(arm) | 9-heptadecenoyl-CoA + AMP + PPi => pmet_HMR_0245 | cytosol | - | ACSL4 or ACSBG1 or ACSL3 or ACSBG2 or SLC27A2 or ACSL1 or ACSL6 or ACSL5 or MEIKIN | -
(No1) | 4.6296e-05 prot_O60488 + pmet_HMR_0245 => 9-heptadecylenic acid + ATP + CoA | cytosol | - | ACSL4 | -
(reversible) (arm) | 9-heptadecylenic acid + ATP + CoA => pmet_HMR_0245_REV | cytosol | - | ACSL4 or ACSBG1 or ACSL3 or ACSBG2 or SLC27A2 or ACSL1 or ACSL6 or ACSL5 or MEIKIN | -
(reversible) (No1) | 4.6296e-05 prot_O60488 + pmet_HMR_0245_REV => 9-heptadecenoyl-CoA + AMP + PPi | cytosol | - | ACSL4 | -
(reversible) (No2) | 4.6296e-05 prot_Q96GR2 + pmet_HMR_0245_REV => 9-heptadecenoyl-CoA + AMP + PPi | cytosol | - | ACSBG1 | -
(reversible) (No3) | 4.6296e-05 prot_O95573 + pmet_HMR_0245_REV => 9-heptadecenoyl-CoA + AMP + PPi | cytosol | - | ACSL3 | -
(reversible) (No4) | 4.6296e-05 prot_Q5FVE4 + pmet_HMR_0245_REV => 9-heptadecenoyl-CoA + AMP + PPi | cytosol | - | ACSBG2 | -
(reversible) (No5) | 4.6296e-05 prot_O14975 + pmet_HMR_0245_REV => 9-heptadecenoyl-CoA + AMP + PPi | cytosol | - | SLC27A2 | -
(reversible) (No6) | 4.6296e-05 prot_P33121 + pmet_HMR_0245_REV => 9-heptadecenoyl-CoA + AMP + PPi | cytosol | - | ACSL1 | -
(reversible) (No7) | 4.6296e-05 prot_Q9UKU0 + pmet_HMR_0245_REV => 9-heptadecenoyl-CoA + AMP + PPi | cytosol | - | ACSL6 | -
(reversible) (No8) | 4.6296e-05 prot_Q9ULC5 + pmet_HMR_0245_REV => 9-heptadecenoyl-CoA + AMP + PPi | cytosol | - | ACSL5 | -
(reversible) (No9) | 4.6296e-05 prot_A0A087WXM9 + pmet_HMR_0245_REV => 9-heptadecenoyl-CoA + AMP + PPi | cytosol | - | MEIKIN | -
(No2) | 4.6296e-05 prot_Q96GR2 + pmet_HMR_0245 => 9-heptadecylenic acid + ATP + CoA | cytosol | - | ACSBG1 | -
(No3) | 4.6296e-05 prot_O95573 + pmet_HMR_0245 => 9-heptadecylenic acid + ATP + CoA | cytosol | - | ACSL3 | -
(No4) | 4.6296e-05 prot_Q5FVE4 + pmet_HMR_0245 => 9-heptadecylenic acid + ATP + CoA | cytosol | - | ACSBG2 | -
(No5) | 4.6296e-05 prot_O14975 + pmet_HMR_0245 => 9-heptadecylenic acid + ATP + CoA | cytosol | - | SLC27A2 | -
(No6) | 4.6296e-05 prot_P33121 + pmet_HMR_0245 => 9-heptadecylenic acid + ATP + CoA | cytosol | - | ACSL1 | -
(No7) | 4.6296e-05 prot_Q9UKU0 + pmet_HMR_0245 => 9-heptadecylenic acid + ATP + CoA | cytosol | - | ACSL6 | -
(No8) | 4.6296e-05 prot_Q9ULC5 + pmet_HMR_0245 => 9-heptadecylenic acid + ATP + CoA | cytosol | - | ACSL5 | -
(No9) | 4.6296e-05 prot_A0A087WXM9 + pmet_HMR_0245 => 9-heptadecylenic acid + ATP + CoA | cytosol | - | MEIKIN | -
(arm) | AMP + PPi + stearoyl-CoA => pmet_HMR_0249 | cytosol | - | ACSL4 or ACSBG1 or ACOT2 or ACSL3 or ACSBG2 or SLC27A2 or ACSL1 or ACSL6 or ACOT4 or ACSL5 or MEIKIN | -
(No1) | 4.6296e-05 prot_O60488 + pmet_HMR_0249 => ATP + CoA + stearate | cytosol | - | ACSL4 | -
(reversible) (arm) | ATP + CoA + stearate => pmet_HMR_0249_REV | cytosol | - | ACSL4 or ACSBG1 or ACOT2 or ACSL3 or ACSBG2 or SLC27A2 or ACSL1 or ACSL6 or ACOT4 or ACSL5 or MEIKIN | -
(reversible) (No1) | 4.6296e-05 prot_O60488 + pmet_HMR_0249_REV => AMP + PPi + stearoyl-CoA | cytosol | - | ACSL4 | -
(reversible) (No2) | 4.6296e-05 prot_Q96GR2 + pmet_HMR_0249_REV => AMP + PPi + stearoyl-CoA | cytosol | - | ACSBG1 | -
(reversible) (No3) | 1.5964e-07 prot_P49753 + pmet_HMR_0249_REV => AMP + PPi + stearoyl-CoA | cytosol | - | ACOT2 | -
(reversible) (No4) | 4.6296e-05 prot_O95573 + pmet_HMR_0249_REV => AMP + PPi + stearoyl-CoA | cytosol | - | ACSL3 | -
(reversible) (No5) | 4.6296e-05 prot_Q5FVE4 + pmet_HMR_0249_REV => AMP + PPi + stearoyl-CoA | cytosol | - | ACSBG2 | -
(reversible) (No6) | 4.6296e-05 prot_O14975 + pmet_HMR_0249_REV => AMP + PPi + stearoyl-CoA | cytosol | - | SLC27A2 | -
(reversible) (No7) | 4.6296e-05 prot_P33121 + pmet_HMR_0249_REV => AMP + PPi + stearoyl-CoA | cytosol | - | ACSL1 | -
(reversible) (No8) | 4.6296e-05 prot_Q9UKU0 + pmet_HMR_0249_REV => AMP + PPi + stearoyl-CoA | cytosol | - | ACSL6 | -
(reversible) (No9) | 1.5964e-07 prot_Q8N9L9 + pmet_HMR_0249_REV => AMP + PPi + stearoyl-CoA | cytosol | - | ACOT4 | -
(reversible) (No10) | 4.6296e-05 prot_Q9ULC5 + pmet_HMR_0249_REV => AMP + PPi + stearoyl-CoA | cytosol | - | ACSL5 | -
(reversible) (No11) | 4.6296e-05 prot_A0A087WXM9 + pmet_HMR_0249_REV => AMP + PPi + stearoyl-CoA | cytosol | - | MEIKIN | -
(No2) | 4.6296e-05 prot_Q96GR2 + pmet_HMR_0249 => ATP + CoA + stearate | cytosol | - | ACSBG1 | -
(No3) | pmet_HMR_0249 + 0.00023148 prot_P49753 => ATP + CoA + stearate | cytosol | - | ACOT2 | -
(No4) | 4.6296e-05 prot_O95573 + pmet_HMR_0249 => ATP + CoA + stearate | cytosol | - | ACSL3 | -
(No5) | 4.6296e-05 prot_Q5FVE4 + pmet_HMR_0249 => ATP + CoA + stearate | cytosol | - | ACSBG2 | -
(No6) | 4.6296e-05 prot_O14975 + pmet_HMR_0249 => ATP + CoA + stearate | cytosol | - | SLC27A2 | -
(No7) | 4.6296e-05 prot_P33121 + pmet_HMR_0249 => ATP + CoA + stearate | cytosol | - | ACSL1 | -
(No8) | 4.6296e-05 prot_Q9UKU0 + pmet_HMR_0249 => ATP + CoA + stearate | cytosol | - | ACSL6 | -
(No9) | pmet_HMR_0249 + 0.00023148 prot_Q8N9L9 => ATP + CoA + stearate | cytosol | - | ACOT4 | -
(No10) | 4.6296e-05 prot_Q9ULC5 + pmet_HMR_0249 => ATP + CoA + stearate | cytosol | - | ACSL5 | -
(No11) | 0.00023148 prot_A0A087WXM9 + pmet_HMR_0249 => ATP + CoA + stearate | cytosol | - | MEIKIN | -
(arm) | (13Z)-octadecenoic acid + ATP + CoA => pmet_HMR_0255 | cytosol | - | ACSL4 or ACSBG1 or ACSL3 or ACSBG2 or SLC27A2 or ACSL1 or ACSL6 or ACSL5 or MEIKIN | -
(No1) | 4.6296e-05 prot_O60488 + pmet_HMR_0255 => (13Z)-octadecenoyl-CoA + AMP + PPi | cytosol | - | ACSL4 | -
(arm) | (13Z)-octadecenoyl-CoA + AMP + PPi => pmet_HMR_0271 | cytosol | - | ACSL4 or ACSBG1 or ACSL3 or ACSBG2 or SLC27A2 or ACSL1 or ACSL6 or ACSL5 or MEIKIN | -
(No1) | 4.6296e-05 prot_O60488 + pmet_HMR_0271 => (7Z)-octadecenoic acid + ATP + CoA | cytosol | - | ACSL4 | -
(reversible) (arm) | (7Z)-octadecenoic acid + ATP + CoA => pmet_HMR_0271_REV | cytosol | - | ACSL4 or ACSBG1 or ACSL3 or ACSBG2 or SLC27A2 or ACSL1 or ACSL6 or ACSL5 or MEIKIN | -
(reversible) (No1) | 4.6296e-05 prot_O60488 + pmet_HMR_0271_REV => (13Z)-octadecenoyl-CoA + AMP + PPi | cytosol | - | ACSL4 | -
(reversible) (arm) | (13Z)-octadecenoyl-CoA + AMP + PPi => pmet_HMR_0255_REV | cytosol | - | ACSL4 or ACSBG1 or ACSL3 or ACSBG2 or SLC27A2 or ACSL1 or ACSL6 or ACSL5 or MEIKIN | -
(reversible) (No1) | 4.6296e-05 prot_O60488 + pmet_HMR_0255_REV => (13Z)-octadecenoic acid + ATP + CoA | cytosol | - | ACSL4 | -
(reversible) (No2) | 4.6296e-05 prot_Q96GR2 + pmet_HMR_0255_REV => (13Z)-octadecenoic acid + ATP + CoA | cytosol | - | ACSBG1 | -
(reversible) (No3) | 4.6296e-05 prot_O95573 + pmet_HMR_0255_REV => (13Z)-octadecenoic acid + ATP + CoA | cytosol | - | ACSL3 | -
(reversible) (No4) | 4.6296e-05 prot_Q5FVE4 + pmet_HMR_0255_REV => (13Z)-octadecenoic acid + ATP + CoA | cytosol | - | ACSBG2 | -
(reversible) (No5) | 4.6296e-05 prot_O14975 + pmet_HMR_0255_REV => (13Z)-octadecenoic acid + ATP + CoA | cytosol | - | SLC27A2 | -
(reversible) (No6) | 4.6296e-05 prot_P33121 + pmet_HMR_0255_REV => (13Z)-octadecenoic acid + ATP + CoA | cytosol | - | ACSL1 | -
(reversible) (No7) | 4.6296e-05 prot_Q9UKU0 + pmet_HMR_0255_REV => (13Z)-octadecenoic acid + ATP + CoA | cytosol | - | ACSL6 | -
(reversible) (No8) | 4.6296e-05 prot_Q9ULC5 + pmet_HMR_0255_REV => (13Z)-octadecenoic acid + ATP + CoA | cytosol | - | ACSL5 | -
(reversible) (No9) | 4.6296e-05 prot_A0A087WXM9 + pmet_HMR_0255_REV => (13Z)-octadecenoic acid + ATP + CoA | cytosol | - | MEIKIN | -
(reversible) (No2) | 4.6296e-05 prot_Q96GR2 + pmet_HMR_0271_REV => (13Z)-octadecenoyl-CoA + AMP + PPi | cytosol | - | ACSBG1 | -
(reversible) (No3) | 4.6296e-05 prot_O95573 + pmet_HMR_0271_REV => (13Z)-octadecenoyl-CoA + AMP + PPi | cytosol | - | ACSL3 | -
(reversible) (No4) | 4.6296e-05 prot_Q5FVE4 + pmet_HMR_0271_REV => (13Z)-octadecenoyl-CoA + AMP + PPi | cytosol | - | ACSBG2 | -
(reversible) (No5) | 4.6296e-05 prot_O14975 + pmet_HMR_0271_REV => (13Z)-octadecenoyl-CoA + AMP + PPi | cytosol | - | SLC27A2 | -
(reversible) (No6) | 4.6296e-05 prot_P33121 + pmet_HMR_0271_REV => (13Z)-octadecenoyl-CoA + AMP + PPi | cytosol | - | ACSL1 | -
(reversible) (No7) | 4.6296e-05 prot_Q9UKU0 + pmet_HMR_0271_REV => (13Z)-octadecenoyl-CoA + AMP + PPi | cytosol | - | ACSL6 | -
(reversible) (No8) | 4.6296e-05 prot_Q9ULC5 + pmet_HMR_0271_REV => (13Z)-octadecenoyl-CoA + AMP + PPi | cytosol | - | ACSL5 | -
(reversible) (No9) | 4.6296e-05 prot_A0A087WXM9 + pmet_HMR_0271_REV => (13Z)-octadecenoyl-CoA + AMP + PPi | cytosol | - | MEIKIN | -
(No2) | 4.6296e-05 prot_Q96GR2 + pmet_HMR_0271 => (7Z)-octadecenoic acid + ATP + CoA | cytosol | - | ACSBG1 | -
(No3) | 4.6296e-05 prot_O95573 + pmet_HMR_0271 => (7Z)-octadecenoic acid + ATP + CoA | cytosol | - | ACSL3 | -
(No4) | 4.6296e-05 prot_Q5FVE4 + pmet_HMR_0271 => (7Z)-octadecenoic acid + ATP + CoA | cytosol | - | ACSBG2 | -
(No5) | 4.6296e-05 prot_O14975 + pmet_HMR_0271 => (7Z)-octadecenoic acid + ATP + CoA | cytosol | - | SLC27A2 | -
(No6) | 4.6296e-05 prot_P33121 + pmet_HMR_0271 => (7Z)-octadecenoic acid + ATP + CoA | cytosol | - | ACSL1 | -
(No7) | 4.6296e-05 prot_Q9UKU0 + pmet_HMR_0271 => (7Z)-octadecenoic acid + ATP + CoA | cytosol | - | ACSL6 | -
(No8) | 4.6296e-05 prot_Q9ULC5 + pmet_HMR_0271 => (7Z)-octadecenoic acid + ATP + CoA | cytosol | - | ACSL5 | -
(No9) | 4.6296e-05 prot_A0A087WXM9 + pmet_HMR_0271 => (7Z)-octadecenoic acid + ATP + CoA | cytosol | - | MEIKIN | -
(No2) | 4.6296e-05 prot_Q96GR2 + pmet_HMR_0255 => (13Z)-octadecenoyl-CoA + AMP + PPi | cytosol | - | ACSBG1 | -
(No3) | 4.6296e-05 prot_O95573 + pmet_HMR_0255 => (13Z)-octadecenoyl-CoA + AMP + PPi | cytosol | - | ACSL3 | -
(No4) | 4.6296e-05 prot_Q5FVE4 + pmet_HMR_0255 => (13Z)-octadecenoyl-CoA + AMP + PPi | cytosol | - | ACSBG2 | -
(No5) | 4.6296e-05 prot_O14975 + pmet_HMR_0255 => (13Z)-octadecenoyl-CoA + AMP + PPi | cytosol | - | SLC27A2 | -
(No6) | 4.6296e-05 prot_P33121 + pmet_HMR_0255 => (13Z)-octadecenoyl-CoA + AMP + PPi | cytosol | - | ACSL1 | -
(No7) | 4.6296e-05 prot_Q9UKU0 + pmet_HMR_0255 => (13Z)-octadecenoyl-CoA + AMP + PPi | cytosol | - | ACSL6 | -
(No8) | 4.6296e-05 prot_Q9ULC5 + pmet_HMR_0255 => (13Z)-octadecenoyl-CoA + AMP + PPi | cytosol | - | ACSL5 | -
(No9) | 4.6296e-05 prot_A0A087WXM9 + pmet_HMR_0255 => (13Z)-octadecenoyl-CoA + AMP + PPi | cytosol | - | MEIKIN | -
(arm) | AMP + cis-vaccenoyl-CoA + PPi => pmet_HMR_0259 | cytosol | - | ACSL4 or ACSBG1 or ACSL3 or ACSBG2 or SLC27A2 or ACSL1 or ACSL6 or ACSL5 or MEIKIN | -
(No1) | 4.6296e-05 prot_O60488 + pmet_HMR_0259 => ATP + cis-vaccenic acid + CoA | cytosol | - | ACSL4 | -
(reversible) (arm) | ATP + cis-vaccenic acid + CoA => pmet_HMR_0259_REV | cytosol | - | ACSL4 or ACSBG1 or ACSL3 or ACSBG2 or SLC27A2 or ACSL1 or ACSL6 or ACSL5 or MEIKIN | -
(reversible) (No1) | 4.6296e-05 prot_O60488 + pmet_HMR_0259_REV => AMP + cis-vaccenoyl-CoA + PPi | cytosol | - | ACSL4 | -
(reversible) (No2) | 4.6296e-05 prot_Q96GR2 + pmet_HMR_0259_REV => AMP + cis-vaccenoyl-CoA + PPi | cytosol | - | ACSBG1 | -
(reversible) (No3) | 4.6296e-05 prot_O95573 + pmet_HMR_0259_REV => AMP + cis-vaccenoyl-CoA + PPi | cytosol | - | ACSL3 | -
(reversible) (No4) | 4.6296e-05 prot_Q5FVE4 + pmet_HMR_0259_REV => AMP + cis-vaccenoyl-CoA + PPi | cytosol | - | ACSBG2 | -
(reversible) (No5) | 4.6296e-05 prot_O14975 + pmet_HMR_0259_REV => AMP + cis-vaccenoyl-CoA + PPi | cytosol | - | SLC27A2 | -
(reversible) (No6) | 4.6296e-05 prot_P33121 + pmet_HMR_0259_REV => AMP + cis-vaccenoyl-CoA + PPi | cytosol | - | ACSL1 | -
(reversible) (No7) | 4.6296e-05 prot_Q9UKU0 + pmet_HMR_0259_REV => AMP + cis-vaccenoyl-CoA + PPi | cytosol | - | ACSL6 | -
(reversible) (No8) | 4.6296e-05 prot_Q9ULC5 + pmet_HMR_0259_REV => AMP + cis-vaccenoyl-CoA + PPi | cytosol | - | ACSL5 | -
(reversible) (No9) | 4.6296e-05 prot_A0A087WXM9 + pmet_HMR_0259_REV => AMP + cis-vaccenoyl-CoA + PPi | cytosol | - | MEIKIN | -
(No2) | 4.6296e-05 prot_Q96GR2 + pmet_HMR_0259 => ATP + cis-vaccenic acid + CoA | cytosol | - | ACSBG1 | -
(No3) | 4.6296e-05 prot_O95573 + pmet_HMR_0259 => ATP + cis-vaccenic acid + CoA | cytosol | - | ACSL3 | -
(No4) | 4.6296e-05 prot_Q5FVE4 + pmet_HMR_0259 => ATP + cis-vaccenic acid + CoA | cytosol | - | ACSBG2 | -
(No5) | 4.6296e-05 prot_O14975 + pmet_HMR_0259 => ATP + cis-vaccenic acid + CoA | cytosol | - | SLC27A2 | -
(No6) | 4.6296e-05 prot_P33121 + pmet_HMR_0259 => ATP + cis-vaccenic acid + CoA | cytosol | - | ACSL1 | -
(No7) | 4.6296e-05 prot_Q9UKU0 + pmet_HMR_0259 => ATP + cis-vaccenic acid + CoA | cytosol | - | ACSL6 | -
(No8) | 4.6296e-05 prot_Q9ULC5 + pmet_HMR_0259 => ATP + cis-vaccenic acid + CoA | cytosol | - | ACSL5 | -
(No9) | 4.6296e-05 prot_A0A087WXM9 + pmet_HMR_0259 => ATP + cis-vaccenic acid + CoA | cytosol | - | MEIKIN | -
(arm) | (9E)-octadecenoyl-CoA + AMP + PPi => pmet_HMR_0267 | cytosol | - | ACSL4 or ACSBG1 or ACSL3 or ACSBG2 or SLC27A2 or ACSL1 or ACSL6 or ACSL5 or MEIKIN | -
(No1) | 4.6296e-05 prot_O60488 + pmet_HMR_0267 => ATP + CoA + elaidate | cytosol | - | ACSL4 | -
(reversible) (arm) | ATP + CoA + elaidate => pmet_HMR_0267_REV | cytosol | - | ACSL4 or ACSBG1 or ACSL3 or ACSBG2 or SLC27A2 or ACSL1 or ACSL6 or ACSL5 or MEIKIN | -
(reversible) (No1) | 4.6296e-05 prot_O60488 + pmet_HMR_0267_REV => (9E)-octadecenoyl-CoA + AMP + PPi | cytosol | - | ACSL4 | -
(reversible) (No2) | 4.6296e-05 prot_Q96GR2 + pmet_HMR_0267_REV => (9E)-octadecenoyl-CoA + AMP + PPi | cytosol | - | ACSBG1 | -
(reversible) (No3) | 4.6296e-05 prot_O95573 + pmet_HMR_0267_REV => (9E)-octadecenoyl-CoA + AMP + PPi | cytosol | - | ACSL3 | -
(reversible) (No4) | 4.6296e-05 prot_Q5FVE4 + pmet_HMR_0267_REV => (9E)-octadecenoyl-CoA + AMP + PPi | cytosol | - | ACSBG2 | -
(reversible) (No5) | 4.6296e-05 prot_O14975 + pmet_HMR_0267_REV => (9E)-octadecenoyl-CoA + AMP + PPi | cytosol | - | SLC27A2 | -
(reversible) (No6) | 4.6296e-05 prot_P33121 + pmet_HMR_0267_REV => (9E)-octadecenoyl-CoA + AMP + PPi | cytosol | - | ACSL1 | -
(reversible) (No7) | 4.6296e-05 prot_Q9UKU0 + pmet_HMR_0267_REV => (9E)-octadecenoyl-CoA + AMP + PPi | cytosol | - | ACSL6 | -
(reversible) (No8) | 4.6296e-05 prot_Q9ULC5 + pmet_HMR_0267_REV => (9E)-octadecenoyl-CoA + AMP + PPi | cytosol | - | ACSL5 | -
(reversible) (No9) | 4.6296e-05 prot_A0A087WXM9 + pmet_HMR_0267_REV => (9E)-octadecenoyl-CoA + AMP + PPi | cytosol | - | MEIKIN | -
(No2) | 4.6296e-05 prot_Q96GR2 + pmet_HMR_0267 => ATP + CoA + elaidate | cytosol | - | ACSBG1 | -
(No3) | 4.6296e-05 prot_O95573 + pmet_HMR_0267 => ATP + CoA + elaidate | cytosol | - | ACSL3 | -
(No4) | 4.6296e-05 prot_Q5FVE4 + pmet_HMR_0267 => ATP + CoA + elaidate | cytosol | - | ACSBG2 | -
(No5) | 4.6296e-05 prot_O14975 + pmet_HMR_0267 => ATP + CoA + elaidate | cytosol | - | SLC27A2 | -
(No6) | 4.6296e-05 prot_P33121 + pmet_HMR_0267 => ATP + CoA + elaidate | cytosol | - | ACSL1 | -
(No7) | 4.6296e-05 prot_Q9UKU0 + pmet_HMR_0267 => ATP + CoA + elaidate | cytosol | - | ACSL6 | -
(No8) | 4.6296e-05 prot_Q9ULC5 + pmet_HMR_0267 => ATP + CoA + elaidate | cytosol | - | ACSL5 | -
(No9) | 4.6296e-05 prot_A0A087WXM9 + pmet_HMR_0267 => ATP + CoA + elaidate | cytosol | - | MEIKIN | -
(arm) | (6Z,9Z)-octadecadienoic acid + ATP + CoA => pmet_HMR_0275 | cytosol | - | ACSL4 or ACSBG1 or ACSL3 or ACSBG2 or SLC27A2 or ACSL1 or ACSL6 or ACSL5 or MEIKIN | -
(No1) | 4.6296e-05 prot_O60488 + pmet_HMR_0275 => (6Z,9Z)-octadecadienoyl-CoA + AMP + PPi | cytosol | - | ACSL4 | -
(reversible) (arm) | (6Z,9Z)-octadecadienoyl-CoA + AMP + PPi => pmet_HMR_0275_REV | cytosol | - | ACSL4 or ACSBG1 or ACSL3 or ACSBG2 or SLC27A2 or ACSL1 or ACSL6 or ACSL5 or MEIKIN | -
(reversible) (No1) | 4.6296e-05 prot_O60488 + pmet_HMR_0275_REV => (6Z,9Z)-octadecadienoic acid + ATP + CoA | cytosol | - | ACSL4 | -
(reversible) (No2) | 4.6296e-05 prot_Q96GR2 + pmet_HMR_0275_REV => (6Z,9Z)-octadecadienoic acid + ATP + CoA | cytosol | - | ACSBG1 | -
(reversible) (No3) | 4.6296e-05 prot_O95573 + pmet_HMR_0275_REV => (6Z,9Z)-octadecadienoic acid + ATP + CoA | cytosol | - | ACSL3 | -
(reversible) (No4) | 4.6296e-05 prot_Q5FVE4 + pmet_HMR_0275_REV => (6Z,9Z)-octadecadienoic acid + ATP + CoA | cytosol | - | ACSBG2 | -
(reversible) (No5) | 4.6296e-05 prot_O14975 + pmet_HMR_0275_REV => (6Z,9Z)-octadecadienoic acid + ATP + CoA | cytosol | - | SLC27A2 | -
(reversible) (No6) | 4.6296e-05 prot_P33121 + pmet_HMR_0275_REV => (6Z,9Z)-octadecadienoic acid + ATP + CoA | cytosol | - | ACSL1 | -
(reversible) (No7) | 4.6296e-05 prot_Q9UKU0 + pmet_HMR_0275_REV => (6Z,9Z)-octadecadienoic acid + ATP + CoA | cytosol | - | ACSL6 | -
(reversible) (No8) | 4.6296e-05 prot_Q9ULC5 + pmet_HMR_0275_REV => (6Z,9Z)-octadecadienoic acid + ATP + CoA | cytosol | - | ACSL5 | -
(reversible) (No9) | 4.6296e-05 prot_A0A087WXM9 + pmet_HMR_0275_REV => (6Z,9Z)-octadecadienoic acid + ATP + CoA | cytosol | - | MEIKIN | -
(No2) | 4.6296e-05 prot_Q96GR2 + pmet_HMR_0275 => (6Z,9Z)-octadecadienoyl-CoA + AMP + PPi | cytosol | - | ACSBG1 | -
(No3) | 4.6296e-05 prot_O95573 + pmet_HMR_0275 => (6Z,9Z)-octadecadienoyl-CoA + AMP + PPi | cytosol | - | ACSL3 | -
(No4) | 4.6296e-05 prot_Q5FVE4 + pmet_HMR_0275 => (6Z,9Z)-octadecadienoyl-CoA + AMP + PPi | cytosol | - | ACSBG2 | -
(No5) | 4.6296e-05 prot_O14975 + pmet_HMR_0275 => (6Z,9Z)-octadecadienoyl-CoA + AMP + PPi | cytosol | - | SLC27A2 | -
(No6) | 4.6296e-05 prot_P33121 + pmet_HMR_0275 => (6Z,9Z)-octadecadienoyl-CoA + AMP + PPi | cytosol | - | ACSL1 | -
(No7) | 4.6296e-05 prot_Q9UKU0 + pmet_HMR_0275 => (6Z,9Z)-octadecadienoyl-CoA + AMP + PPi | cytosol | - | ACSL6 | -
(No8) | 4.6296e-05 prot_Q9ULC5 + pmet_HMR_0275 => (6Z,9Z)-octadecadienoyl-CoA + AMP + PPi | cytosol | - | ACSL5 | -
(No9) | 4.6296e-05 prot_A0A087WXM9 + pmet_HMR_0275 => (6Z,9Z)-octadecadienoyl-CoA + AMP + PPi | cytosol | - | MEIKIN | -
(arm) | AMP + nonadecanoyl-CoA + PPi => pmet_HMR_0279 | cytosol | - | ACSL4 or ACSBG1 or ACSL3 or ACSBG2 or SLC27A2 or ACSL1 or ACSL6 or ACSL5 or MEIKIN | -
(No1) | 4.6296e-05 prot_O60488 + pmet_HMR_0279 => ATP + CoA + nonadecylic acid | cytosol | - | ACSL4 | -
(reversible) (arm) | ATP + CoA + nonadecylic acid => pmet_HMR_0279_REV | cytosol | - | ACSL4 or ACSBG1 or ACSL3 or ACSBG2 or SLC27A2 or ACSL1 or ACSL6 or ACSL5 or MEIKIN | -
(reversible) (No1) | 4.6296e-05 prot_O60488 + pmet_HMR_0279_REV => AMP + nonadecanoyl-CoA + PPi | cytosol | - | ACSL4 | -
(reversible) (No2) | 4.6296e-05 prot_Q96GR2 + pmet_HMR_0279_REV => AMP + nonadecanoyl-CoA + PPi | cytosol | - | ACSBG1 | -
(reversible) (No3) | 4.6296e-05 prot_O95573 + pmet_HMR_0279_REV => AMP + nonadecanoyl-CoA + PPi | cytosol | - | ACSL3 | -
(reversible) (No4) | 4.6296e-05 prot_Q5FVE4 + pmet_HMR_0279_REV => AMP + nonadecanoyl-CoA + PPi | cytosol | - | ACSBG2 | -
(reversible) (No5) | 4.6296e-05 prot_O14975 + pmet_HMR_0279_REV => AMP + nonadecanoyl-CoA + PPi | cytosol | - | SLC27A2 | -
(reversible) (No6) | 4.6296e-05 prot_P33121 + pmet_HMR_0279_REV => AMP + nonadecanoyl-CoA + PPi | cytosol | - | ACSL1 | -
(reversible) (No7) | 4.6296e-05 prot_Q9UKU0 + pmet_HMR_0279_REV => AMP + nonadecanoyl-CoA + PPi | cytosol | - | ACSL6 | -
(reversible) (No8) | 4.6296e-05 prot_Q9ULC5 + pmet_HMR_0279_REV => AMP + nonadecanoyl-CoA + PPi | cytosol | - | ACSL5 | -
(reversible) (No9) | 4.6296e-05 prot_A0A087WXM9 + pmet_HMR_0279_REV => AMP + nonadecanoyl-CoA + PPi | cytosol | - | MEIKIN | -
(No2) | 4.6296e-05 prot_Q96GR2 + pmet_HMR_0279 => ATP + CoA + nonadecylic acid | cytosol | - | ACSBG1 | -
(No3) | 4.6296e-05 prot_O95573 + pmet_HMR_0279 => ATP + CoA + nonadecylic acid | cytosol | - | ACSL3 | -
(No4) | 4.6296e-05 prot_Q5FVE4 + pmet_HMR_0279 => ATP + CoA + nonadecylic acid | cytosol | - | ACSBG2 | -
(No5) | 4.6296e-05 prot_O14975 + pmet_HMR_0279 => ATP + CoA + nonadecylic acid | cytosol | - | SLC27A2 | -
(No6) | 4.6296e-05 prot_P33121 + pmet_HMR_0279 => ATP + CoA + nonadecylic acid | cytosol | - | ACSL1 | -
(No7) | 4.6296e-05 prot_Q9UKU0 + pmet_HMR_0279 => ATP + CoA + nonadecylic acid | cytosol | - | ACSL6 | -
(No8) | 4.6296e-05 prot_Q9ULC5 + pmet_HMR_0279 => ATP + CoA + nonadecylic acid | cytosol | - | ACSL5 | -
(No9) | 4.6296e-05 prot_A0A087WXM9 + pmet_HMR_0279 => ATP + CoA + nonadecylic acid | cytosol | - | MEIKIN | -
(arm) | AMP + eicosanoyl-CoA + PPi => pmet_HMR_0283 | cytosol | - | ACSL4 or ACSBG1 or ACSL3 or ACSBG2 or SLC27A2 or ACSL1 or ACSL6 or ACSL5 or MEIKIN | -
(No1) | 4.6296e-05 prot_O60488 + pmet_HMR_0283 => ATP + CoA + eicosanoate | cytosol | - | ACSL4 | -
(reversible) (arm) | ATP + CoA + eicosanoate => pmet_HMR_0283_REV | cytosol | - | ACSL4 or ACSBG1 or ACSL3 or ACSBG2 or SLC27A2 or ACSL1 or ACSL6 or ACSL5 or MEIKIN | -
(reversible) (No1) | 4.6296e-05 prot_O60488 + pmet_HMR_0283_REV => AMP + eicosanoyl-CoA + PPi | cytosol | - | ACSL4 | -
(reversible) (No2) | 4.6296e-05 prot_Q96GR2 + pmet_HMR_0283_REV => AMP + eicosanoyl-CoA + PPi | cytosol | - | ACSBG1 | -
(reversible) (No3) | 4.6296e-05 prot_O95573 + pmet_HMR_0283_REV => AMP + eicosanoyl-CoA + PPi | cytosol | - | ACSL3 | -
(reversible) (No4) | 4.6296e-05 prot_Q5FVE4 + pmet_HMR_0283_REV => AMP + eicosanoyl-CoA + PPi | cytosol | - | ACSBG2 | -